Glutathione biosynthesis in Sphingomonas yantingensis

Class: Sulfur metabolism. Proteins placed by automatic annotation (unreviewed entries).

Sub-pathway: glutathione from L-cysteine and L-glutamate
Step 2 of 2: glutathione synthase (EC 6.3.2.3). Genes: gshB (FHR19_002210, A0A7W9AQQ8)
  gamma-L-glutamyl-L-cysteine + glycine + ATP = glutathione + ADP + phosphate + H(+) [RHEA:13557]
